L-cysteine biosynthesis in Daejeonella lutea

Class: Amino-acid biosynthesis. Proteins placed by automatic annotation (unreviewed entries).

Sub-pathway: L-cysteine from L-serine
Step 2 of 2: cysteine synthase (EC 2.5.1.47). Genes: SAMN05661099_1320 (A0A1T5B656)
  O-acetyl-L-serine + hydrogen sulfide = L-cysteine + acetate [RHEA:14829]
